# Sulfur metabolism - Planococcus shixiaomingii
KEGG pathway pshx00920
Organism: Planococcus shixiaomingii (Prokaryotes > Bacteria > Bacilli > Planococcus)
The steps and any description are KEGG's general ones. This genome's genes are matched to them by orthology.
Only part of this genome's gene assignments is listed here.
Class: Metabolism > Energy metabolism

Sulfur is an essential element for life and the metabolism of organic sulfur compounds plays an important role in the global sulfur cycle. Sulfur occurs in various oxidation states ranging from +6 in sulfate to -2 in sulfide (H2S). Sulfate reduction can occur in both an energy consuming assimilatory pathway and an energy producing dissimilatory pathway. The assimilatory pathway, which is found in a wide range of organisms, produces reduced sulfur compounds for the biosynthesis of S-containing amino acids and does not lead to direct excretion of sulfide. In the dissimilatory pathway, which is restricted to obligatory anaerobic bacterial and archaeal lineages, sulfate (or sulfur) is the terminal electron acceptor of the respiratory chain producing large quantities of inorganic sulfide. Both pathways start from the activation of sulfate by reaction with ATP to form adenylyl sulfate (APS). In the assimilatory pathway APS is converted to 3'-phosphoadenylyl sulfate (PAPS) and then reduced to sulfite, and sulfite is further reduced to sulfide by the assimilatory sulfite reductase. In the dissimilatory pathway APS is directly reduced to sulfite, and sulfite is further reduced to sulfide by the dissimilatory sulfite reductase. The capacity for oxidation of sulfur is quite widespread among bacteria and archaea, comprising phototrophs and chemolithoautotrophs. The SOX (sulfur-oxidation) system is a well-known sulfur oxidation pathway and is found in both photosynthetic and non-photosynthetic sulfur-oxidizing bacteria. Green sulfur bacteria and purple sulfur bacteria carry out anoxygenic photosynthesis with reduced sulfur compounds such as sulfide and elemental sulfur, as well as thiosulfate (in some species with the SOX system), as the electron donor for photoautotrophic growth. In some chemolithoautotrophic sulfur oxidizers (such as Thiobacillus denitrificans), it has been suggested that dissimilatory sulfur reduction enzymes operate in the reverse direction, forming a sulfur oxidation pathway from sulfite to APS and then to sulfate.

## Cysteine biosynthesis, serine => cysteine (module M00021, complete in this genome)
1) L-Serine => O-Acetyl-L-serine. L-Serine + Acetyl-CoA <=> O-Acetyl-L-serine + CoA (R00586, EC 2.3.1.30). Catalysed by serine O-acetyltransferase: cysE (QWY21_00525).
2) O-Acetyl-L-serine + Hydrogen sulfide => L-Cysteine. O-Acetyl-L-serine + Hydrogen sulfide <=> L-Cysteine + Acetate (R00897, EC 2.5.1.47). Catalysed by cysteine synthase: cysK (QWY21_00375).

## Further reactions
* 3'-Phosphoadenylyl sulfate => Adenylyl sulfate. 3'-Phosphoadenylyl sulfate + H2O <=> Adenylyl sulfate + Orthophosphate (R00508, EC 3.1.3.7). Catalysed by bifunctional oligoribonuclease and PAP phosphatase NrnA: QWY21_07385.
* O-Succinyl-L-homoserine + Hydrogen sulfide => Succinate + L-Homocysteine. O-Succinyl-L-homoserine + Hydrogen sulfide <=> L-Homocysteine + Succinate (R01288, EC 2.5.1.48). Catalysed by cystathionine gamma-synthase: QWY21_13940.
* L-Homocysteine => Hydrogen sulfide. L-Homocysteine + H2O <=> Hydrogen sulfide + Ammonia + 2-Oxobutanoate (R01283, EC 4.4.1.2). Catalysed by cystathionine gamma-lyase / homocysteine desulfhydrase: QWY21_15930.
* Thiosulfate => Sulfite. Thiosulfate + Cyanide ion <=> Sulfite + Thiocyanate (R01931, EC 2.8.1.1). Catalysed by thiosulfate/3-mercaptopyruvate sulfurtransferase: QWY21_11680.
* L-Homoserine => O-Succinyl-L-homoserine. Succinyl-CoA + L-Homoserine <=> CoA + O-Succinyl-L-homoserine (R01777, EC 2.3.1.46). Catalysed by homoserine O-acetyltransferase/O-succinyltransferase: QWY21_16225.
* Alkanesulfonate => Sulfite. Alkanesulfonate + Reduced FMN + Oxygen <=> Aldehyde + FMN + Sulfite + H2O (R07210, EC 1.14.14.5). Catalysed by FMN reductase: QWY21_15970.
* Dimethyl sulfone => Methanesulfonic acid. Dimethyl sulfone + 2 Reduced FMN + 2 Oxygen <=> Methanesulfonic acid + Formaldehyde + 2 FMN + 2 H2O (R10203, EC 1.14.14.35). Catalysed by dimethylsulfone monooxygenase: QWY21_01765.
* Methanesulfonic acid => Sulfite. Methanesulfonic acid + Reduced FMN + Oxygen <=> FMN + Sulfite + H2O + Formaldehyde (R10206, EC 1.14.14.34, 1.14.14.5). Catalysed by FMN reductase: QWY21_15970.

## Modules complete in this genome
* Cysteine biosynthesis, serine => cysteine (M00021)
